XMP biosynthesis via de novo pathway in Paenilisteria rustica

Class: Purine metabolism. Proteins placed by automatic annotation (unreviewed entries).

Sub-pathway: XMP from IMP
Step 1 of 1: IMP dehydrogenase (EC 1.1.1.205). Genes: guaB (HPK16_08440, A0A7W1T6M9)
  IMP + NAD(+) + H2O = XMP + NADH + H(+) [RHEA:11708]
